Pathway: ATP-dependent chromatin remodeling - Myotis lucifugus (little brown bat)
KEGG pathway mlf03082
Organism: Myotis lucifugus (little brown bat) (Eukaryotes > Animals > Mammals > Chiroptera)
Projected from a reference pathway through KEGG orthologs, so not all of it need apply to this organism.
Class: Genetic Information Processing > Chromosome

Genes:
* POLE3 (102434695): DNA polymerase epsilon subunit 3 [K02326; EC 2.7.7.7]
* RUVBL1 (102427025): ruvB-like 1 [K04499; EC 5.6.2.4]
* UCHL5 (102442305): ubiquitin carboxyl-terminal hydrolase isozyme L5 isoform X1 [K05610; EC 3.4.19.12]
* 102425233: actin, cytoplasmic 2 [K05692]
* 102433374: actin, cytoplasmic 1-like [K05692]
* HDAC2 (102425617): histone deacetylase 2 isoform X1 [K06067; EC 3.5.1.98]
* HDAC1 (102428494): histone deacetylase 1 isoform X1 [K06067; EC 3.5.1.98]
* 102421810: LOW QUALITY PROTEIN: transformation\/transcription domain-associated protein [K08874]
* YY1 (102417461): transcriptional repressor protein YY1 [K09201]
* RBBP4 (102425158): histone-binding protein RBBP4 isoform X1 [K10752]
* 102417051: histone H2A type 1-like [K11251]
* 102417681: histone H2A type 1 [K11251]
* 102417800: histone H2A type 1 [K11251]
* 102418432: histone H2A type 1 [K11251]
* 102418533: histone H2A type 1 [K11251]
* 102418951: histone H2A type 1 [K11251]
* 102419271: histone H2A type 1-H [K11251]
* 102419677: histone H2A type 1 [K11251]
* 102421241: histone H2A type 1 [K11251]
* 102421340: histone H2AX [K11251]
* 102422450: histone H2A type 1-D isoform X1 [K11251]
* 102425000: core histone macro-H2A.1 isoform X5 [K11251]
* 102426513: histone H2A type 2-A [K11251]
* 102426790: histone H2A.V [K11251]
* 102426825: histone H2A type 2-C [K11251]
* 102428918: histone H2A-Bbd type 2/3-like [K11251]
* 102429724: histone H2A-Bbd type 2/3-like [K11251]
* 102435386: histone H2A.J [K11251]
* 102437107: histone H2A-Bbd type 2/3-like [K11251]
* 102439458: LOW QUALITY PROTEIN: core histone macro-H2A.2 [K11251]
* 102440307: histone H2A type 2-A-like [K11251]
* 102440574: histone H2A type 1-C-like [K11251]
* 102440620: histone H2A type 2-B [K11251]
* 102441181: histone H2A type 2-C-like [K11251]
* 102442325: histone H2A type 1 [K11251]
* 102442948: histone H2A type 1 [K11251]
* KAT5 (102425071): histone acetyltransferase KAT5 isoform X1 [K11304; EC 2.3.1.48]
* EP400 (102431566): LOW QUALITY PROTEIN: E1A-binding protein p400 [K11320; EC 5.6.2.-]
* 102442021: bromodomain-containing protein 8-like [K11321]
* BRD8 (102442326): bromodomain-containing protein 8 isoform X2 [K11321]
* EPC1 (102437163): enhancer of polycomb homolog 1 isoform X8 [K11322]
* EPC2 (102438082): enhancer of polycomb homolog 2 isoform X1 [K11322]
* DMAP1 (102437217): DNA methyltransferase 1-associated protein 1 [K11324]
* RUVBL2 (102434186): ruvB-like 2 [K11338; EC 5.6.2.3]
* MORF4L1 (102423272): mortality factor 4-like protein 1 isoform X1 [K11339]
* ACTL6A (102431220): LOW QUALITY PROTEIN: actin-like protein 6A [K11340]
* YEATS4 (102441537): YEATS domain-containing protein 4 [K11341]
* MORF4L2 (102432988): mortality factor 4-like protein 2 [K11342]
* MRGBP (102418864): MRG\/MORF4L-binding protein isoform X1 [K11343]
* MEAF6 (102423012): chromatin modification-related protein MEAF6 isoform X3 [K11344]
* MBD2 (102418284): methyl-CpG-binding domain protein 2 [K11590]
* MBD3 (102418606): methyl-CpG-binding domain protein 3 [K11591]
* CHD3 (102432675): chromodomain-helicase-DNA-binding protein 3 [K11642; EC 5.6.2.-]
* CHD4 (102423242): LOW QUALITY PROTEIN: chromodomain-helicase-DNA-binding protein 4 [K11643; EC 5.6.2.-]
* SMARCA2 (102424415): probable global transcription activator SNF2L2 [K11647; EC 5.6.2.-]
* SMARCA4 (102431030): transcription activator BRG1 isoform X1 [K11647; EC 5.6.2.-]
* SMARCB1 (102440738): SWI\/SNF-related matrix-associated actin-dependent regulator of chromatin subfamily B member 1 isoform X1 [K11648]
* SMARCC2 (102436064): LOW QUALITY PROTEIN: SWI\/SNF complex subunit SMARCC2 [K11649]
* SMARCC1 (102438068): SWI\/SNF complex subunit SMARCC1 [K11649]
* SMARCD1 (102419711): SWI\/SNF-related matrix-associated actin-dependent regulator of chromatin subfamily D member 1 [K11650]
* SMARCD3 (102429533): SWI\/SNF-related matrix-associated actin-dependent regulator of chromatin subfamily D member 3 [K11650]
* SMARCD2 (102438325): LOW QUALITY PROTEIN: SWI\/SNF-related matrix-associated actin-dependent regulator of chromatin subfamily D member 2 [K11650]
* SMARCE1 (102424130): SWI\/SNF-related matrix-associated actin-dependent regulator of chromatin subfamily E member 1 [K11651]
* ACTL6B (102421007): actin-like protein 6B [K11652]
* ARID1B (102439655): LOW QUALITY PROTEIN: AT-rich interactive domain-containing protein 1B [K11653]
* ARID1A (102439897): AT-rich interactive domain-containing protein 1A isoform X4 [K11653]
* SMARCA5 (102429334): SWI\/SNF-related matrix-associated actin-dependent regulator of chromatin subfamily A member 5 isoform X1 [K11654; EC 5.6.2.-]
* BAZ1A (102423251): bromodomain adjacent to zinc finger domain protein 1A [K11655]
* CHRAC1 (102433647): chromatin accessibility complex protein 1 [K11656]
* RSF1 (102425253): remodeling and spacing factor 1 isoform X4 [K11657]
* BAZ1B (102435513): LOW QUALITY PROTEIN: tyrosine-protein kinase BAZ1B [K11658]
* RBBP7 (102441921): histone-binding protein RBBP7 isoform X1 [K11659]
* MTA3 (102442516): metastasis-associated protein MTA3 isoform X3 [K11660]
* SRCAP (102438874): helicase SRCAP isoform X1 [K11661; EC 5.6.2.-]
* ACTR6 (102432589): LOW QUALITY PROTEIN: actin-related protein 6 [K11662]
* ZNHIT1 (102417685): zinc finger HIT domain-containing protein 1 isoform X2 [K11663]
* VPS72 (102421291): vacuolar protein sorting-associated protein 72 homolog [K11664]
* INO80 (102439653): DNA helicase INO80 isoform X3 [K11665; EC 5.6.2.-]
* INO80B (102428722): INO80 complex subunit B isoform X2 [K11666]
* INO80C (102417040): INO80 complex subunit C isoform X1 [K11667]
* INO80D (102423933): INO80 complex subunit D isoform X1 [K11668]
* INO80E (102441266): INO80 complex subunit E isoform X1 [K11669]
* 102417909: TCF3 fusion partner-like [K11670]
* 111827403: TCF3 fusion partner-like [K11670]
* NFRKB (102439902): LOW QUALITY PROTEIN: nuclear factor related to kappa-B-binding protein [K11671]
* ACTR5 (102419264): actin-related protein 5 [K11672]
* ACTR8 (102432849): actin-related protein 8 [K11673]
* MCRS1 (102417092): microspherule protein 1 isoform X1 [K11674]
* BRD7 (102439507): bromodomain-containing protein 7 [K11723]
* SMARCA1 (102431719): LOW QUALITY PROTEIN: probable global transcription activator SNF2L1 [K11727; EC 5.6.2.-]
* BPTF (102426186): LOW QUALITY PROTEIN: nucleosome-remodeling factor subunit BPTF [K11728]
* PBRM1 (102423689): protein polybromo-1 isoform X1 [K11757]
* ARID2 (102420238): AT-rich interactive domain-containing protein 2 isoform X1 [K11765]
* DPF2 (102425400): zinc finger protein ubi-d4 isoform X1 [K13196]
* BAZ2A (102427347): LOW QUALITY PROTEIN: bromodomain adjacent to zinc finger domain protein 2A [K15224]
* SS18L1 (102418202): calcium-responsive transactivator [K15623]
* SS18 (102436738): protein SSXT [K15623]
* BRD9 (102422719): bromodomain-containing protein 9 isoform X7 [K22184]
* 106694409: LOW QUALITY PROTEIN: PHD finger protein 10-like [K22197]
* PHF10 (106694971): PHD finger protein 10 isoform X3 [K22197]
* 111826854: LOW QUALITY PROTEIN: PHD finger protein 10-like [K22197]
* DPF3 (102433910): zinc finger protein DPF3 [K22198]
* GATAD2B (102418048): transcriptional repressor p66-beta isoform X1 [K23194]
* GATAD2A (102418394): transcriptional repressor p66-alpha isoform X1 [K23194]
* PHF6 (102441356): PHD finger protein 6 [K23310]
* BCL7C (102418933): LOW QUALITY PROTEIN: B-cell CLL\/lymphoma 7 protein family member C [K25605]
* BCL7A (102434666): B-cell CLL\/lymphoma 7 protein family member A [K25605]
* BCL7B (102435005): B-cell CLL\/lymphoma 7 protein family member B isoform X1 [K25605]
* BICRAL (102440840): LOW QUALITY PROTEIN: BRD4-interacting chromatin-remodeling complex-associated protein-like [K25613]
* 102426775: cat eye syndrome critical region protein 2 [K25830]
* BAZ2B (102431831): LOW QUALITY PROTEIN: bromodomain adjacent to zinc finger domain protein 2B [K26167]
* CDK2AP1 (102429622): cyclin-dependent kinase 2-associated protein 1 [K26454]
* 102442117: cyclin-dependent kinase 2-associated protein 1 [K26454]
* CDK2AP2 (102427483): cyclin-dependent kinase 2-associated protein 2 [K26455]
